A KEGG organism pathway
Organism: Arthrobacter sunyaminii (Prokaryotes > Bacteria > Actinomycetota > Arthrobacter)
Derived from the reference map by orthology, which does not show that the pathway is active here.

[Reactions]
Benzaldehyde => Benzoate. Benzaldehyde + NAD+ + H2O <=> Benzoate + NADH + H+ (R01419, EC 1.2.1.28). Catalysed by benzaldehyde dehydrogenase (NAD): KG104_03575.
3-Cresol => 2,3-Dihydroxytoluene. 3-Cresol + Oxygen + NADPH + H+ <=> 2,3-Dihydroxytoluene + NADP+ + H2O (R03566, EC 1.14.13.7). Catalysed by phenol 2-monooxygenase (NADPH): KG104_08340.
3-Hydroxybenzaldehyde => 3-Hydroxybenzoate. 3-Hydroxybenzaldehyde + NAD+ + H2O <=> 3-Hydroxybenzoate + NADH + H+ (R07667, EC 1.2.1.28). Catalysed by benzaldehyde dehydrogenase (NAD): KG104_03575.
4-Hydroxybenzaldehyde => 4-Hydroxybenzoate. 4-Hydroxybenzaldehyde + NAD+ + H2O <=> 4-Hydroxybenzoate + NADH + H+ (R01293, EC 1.2.1.28). Catalysed by benzaldehyde dehydrogenase (NAD): KG104_03575.
4-Hydroxybenzaldehyde => 4-Hydroxybenzoate. 4-Hydroxybenzaldehyde + NADP+ + H2O <=> 4-Hydroxybenzoate + NADPH + H+ (R01294, EC 1.2.1.96). Catalysed by 4-hydroxybenzaldehyde dehydrogenase (NADP+): KG104_01890.
3-Chloro-2-methyldienelactone => 3-Chloro-2-methylmaleylacetate. 3-Chloro-2-methyldienelactone + H2O <=> 3-Chloro-2-methylmaleylacetate (R09220, EC 3.1.1.45). Catalysed by carboxymethylenebutenolidase: KG104_02325.
2-Chloro-5-methyl-cis-dienelactone => 2-Chloro-5-methylmaleylacetate. 2-Chloro-5-methyl-cis-dienelactone + H2O <=> 2-Chloro-5-methylmaleylacetate (R09222, EC 3.1.1.45). Catalysed by carboxymethylenebutenolidase: KG104_02325.
4-Hydroxy-3-methylbenzaldehyde => 4-Hydroxy-3-methylbenzoate. 4-Hydroxy-3-methylbenzaldehyde + NADP+ + H2O <=> 4-Hydroxy-3-methylbenzoate + NADPH + H+ (R11195, EC 1.2.1.96). Catalysed by 4-hydroxybenzaldehyde dehydrogenase (NADP+): KG104_01890.

Name of this pathway: Toluene degradation - Arthrobacter sunyaminii
KEGG pathway asun00623
Class: Metabolism > Xenobiotics biodegradation and metabolism
